Proline degradation in Prochlorococcus marinus sub marinus CCMP1375 SS120

Genome GCF_000007925.1 (Cyanobacteriota); 1 of 2 orthologous groups present.

- AdhE, Succinate-semialdehyde dehydrogenase (COG1012; EC 1.2.1.16): PRO_RS01915 (WP_036891691.1, 458 aa)
Not found in this genome: PutA (COG0506)
